Organism: Chryseobacterium taeanense. Proteins placed by automatic annotation (unreviewed entries).

Sub-pathway: L-homocysteine from S-adenosyl-L-homocysteine
Step 1 of 1: adenosylhomocysteinase (EC 3.13.2.1). Genes: ahcY (SAMN05421846_11264, A0A1G8MUH3)
  S-adenosyl-L-homocysteine + H2O = L-homocysteine + adenosine [RHEA:21708]

Pathway: L-homocysteine biosynthesis (amino-acid biosynthesis) in Chryseobacterium taeanense.
